# Protein modification > lipidation > glycophosphatidylinositol (GPI) anchor addition > GPI transamidase complex > component PIG-S

Organism: Marchantia polymorpha
Source: MapMan bin assignment (MapMan store resource 538)

Genes assigned to this bin (1):
- mapoly0045s0104

Identifier: 18.3.4.2.2
Parent bin: Protein modification > lipidation > glycophosphatidylinositol (GPI) anchor addition > GPI transamidase complex
